# Aqcoe6G099100 targets (part 2 of 3)

Organism: Aquilegia coerulea
Source: PlantRegMap
Method: promoter scan with the factor's binding motif, no further support

Genes with the motif in their promoter, continued:
Aqcoe7G112900, Aqcoe6G303000, Aqcoe3G203100, Aqcoe6G011800, Aqcoe7G233500, Aqcoe2G283800, Aqcoe4G068500, Aqcoe1G125500, Aqcoe2G066700, Aqcoe6G138800, Aqcoe6G137500, Aqcoe4G162000, Aqcoe5G088000, Aqcoe6G197400, Aqcoe2G349000, Aqcoe5G214600, Aqcoe2G059700, Aqcoe5G326100, Aqcoe7G020200, Aqcoe3G443300, Aqcoe1G072100, Aqcoe3G393300, Aqcoe0009s0027, Aqcoe6G290000, Aqcoe1G083200,
Aqcoe2G104100, Aqcoe7G290800, Aqcoe3G392400, Aqcoe6G174500, Aqcoe4G218700, Aqcoe3G011800, Aqcoe6G019000, Aqcoe5G056300, Aqcoe1G148900, Aqcoe3G320300, Aqcoe5G335100, Aqcoe3G157300, Aqcoe1004s0001, Aqcoe6G278400, Aqcoe1G450700, Aqcoe5G222900, Aqcoe2G426500, Aqcoe4G070000, Aqcoe4G265100, Aqcoe3G240600, Aqcoe1G385700, Aqcoe5G187500, Aqcoe1G426400, Aqcoe5G162200, Aqcoe6G002300,
Aqcoe5G217100, Aqcoe3G097100, Aqcoe6G265100, Aqcoe4G144100, Aqcoe6G005400, Aqcoe6G152600, Aqcoe1G052000, Aqcoe3G111600, Aqcoe3G360400, Aqcoe3G212600, Aqcoe2G288000, Aqcoe3G184300, Aqcoe3G159000, Aqcoe1G206500, Aqcoe3G009200, Aqcoe2G334800, Aqcoe2G363100, Aqcoe3G421600, Aqcoe1G390900, Aqcoe2G317800, Aqcoe3G143500, Aqcoe2G200300, Aqcoe1G096800, Aqcoe1G361000, Aqcoe6G008000,
Aqcoe6G106600, Aqcoe5G129900, Aqcoe1G323800, Aqcoe5G314600, Aqcoe4G100300, Aqcoe2G130600, Aqcoe2G312100, Aqcoe6G144500, Aqcoe7G360400, Aqcoe6G237000, Aqcoe2G232100, Aqcoe1G045200, Aqcoe2G314200, Aqcoe4G107400, Aqcoe4G080400, Aqcoe7G055900, Aqcoe5G471900, Aqcoe4G114200, Aqcoe4G039700, Aqcoe1G381600, Aqcoe5G189000, Aqcoe5G302000, Aqcoe6G157000, Aqcoe3G017000, Aqcoe3G144200,
Aqcoe5G048200, Aqcoe3G007800, Aqcoe3G136600, Aqcoe7G006700, Aqcoe1G171500, Aqcoe1G042700, Aqcoe1G287300, Aqcoe1G146000, Aqcoe1G451400, Aqcoe1G227500, Aqcoe4G152800, Aqcoe1G332000, Aqcoe2G229700, Aqcoe4G220500, Aqcoe1G300900, Aqcoe5G216300, Aqcoe4G004100, Aqcoe2G434800, Aqcoe2G432700, Aqcoe3G048700, Aqcoe6G276100, Aqcoe5G264900, Aqcoe1G464600, Aqcoe7G211100, Aqcoe4G290100,
Aqcoe4G148100, Aqcoe6G267000, Aqcoe3G196200, Aqcoe2G187000, Aqcoe1G081200, Aqcoe7G076500, Aqcoe2G149300, Aqcoe7G272300, Aqcoe2G190900, Aqcoe4G197500, Aqcoe5G351400, Aqcoe2G051900, Aqcoe3G311900, Aqcoe6G147600, Aqcoe0053s0001, Aqcoe1G463400, Aqcoe2G222400, Aqcoe5G194100, Aqcoe5G065100, Aqcoe2G047700, Aqcoe1G490900, Aqcoe1G265700, Aqcoe7G219900, Aqcoe5G410900, Aqcoe2G157200,
Aqcoe5G253100, Aqcoe1G499800, Aqcoe6G042800, Aqcoe7G126600, Aqcoe3G352900, Aqcoe1G244300, Aqcoe5G159400, Aqcoe1G422000, Aqcoe1G235700, Aqcoe4G155500, Aqcoe4G209300, Aqcoe2G094400, Aqcoe7G386900, Aqcoe5G302700, Aqcoe2G285600, Aqcoe4G294300, Aqcoe1G010600, Aqcoe7G385100, Aqcoe6G245400, Aqcoe5G194000, Aqcoe6G150200, Aqcoe4G183700, Aqcoe2G352700, Aqcoe1G466500, Aqcoe7G172500,
Aqcoe3G229600, Aqcoe7G055500, Aqcoe5G288300, Aqcoe2G108300, Aqcoe5G396100, Aqcoe4G017200, Aqcoe2G413600, Aqcoe3G111700, Aqcoe1G090500, Aqcoe2G054800, Aqcoe6G178400, Aqcoe4G241800, Aqcoe5G192900, Aqcoe2G274100, Aqcoe4G045900, Aqcoe2G181800, Aqcoe1G471200, Aqcoe3G340900, Aqcoe5G141300, Aqcoe1G149800, Aqcoe4G296800, Aqcoe6G217000, Aqcoe7G200200, Aqcoe3G208600, Aqcoe6G259400,
Aqcoe6G176100, Aqcoe1G095000, Aqcoe3G062600, Aqcoe4G110200, Aqcoe1G016600, Aqcoe1G295700, Aqcoe5G185300, Aqcoe4G107100, Aqcoe1G040800, Aqcoe7G438300, Aqcoe1G301800, Aqcoe3G319300, Aqcoe4G039400, Aqcoe3G352300, Aqcoe4G168800, Aqcoe2G083700, Aqcoe4G156400, Aqcoe1G494200, Aqcoe4G124100, Aqcoe5G188500, Aqcoe3G138500, Aqcoe3G381700, Aqcoe4G263800, Aqcoe7G391700, Aqcoe3G139400,
Aqcoe7G253300, Aqcoe1G117800, Aqcoe1G077400, Aqcoe5G179700, Aqcoe5G400000, Aqcoe7G083400, Aqcoe5G081700, Aqcoe7G357500, Aqcoe2G065500, Aqcoe7G023400, Aqcoe4G270800, Aqcoe3G377900, Aqcoe5G193300, Aqcoe7G266800, Aqcoe2G025800, Aqcoe3G400800, Aqcoe1G160900, Aqcoe1G064000, Aqcoe2G434700, Aqcoe3G054000, Aqcoe3G012600, Aqcoe7G040800, Aqcoe3G208000, Aqcoe5G160400, Aqcoe3G408800,
Aqcoe2G197500, Aqcoe1G167600, Aqcoe2G110500, Aqcoe7G176700, Aqcoe2G301600, Aqcoe1G256600, Aqcoe5G207800, Aqcoe7G278900, Aqcoe3G368200, Aqcoe2G408800, Aqcoe5G455800, Aqcoe6G109100, Aqcoe2G010200, Aqcoe7G258100, Aqcoe2G378500, Aqcoe3G026500, Aqcoe2G065700, Aqcoe6G212900, Aqcoe3G036200, Aqcoe1G421900, Aqcoe3G021200, Aqcoe7G369600, Aqcoe0009s0012, Aqcoe3G083400, Aqcoe3G219600,
Aqcoe7G422600, Aqcoe7G329700, Aqcoe3G086600, Aqcoe6G063900, Aqcoe1G107800, Aqcoe1G163700, Aqcoe1G496200, Aqcoe6G043200, Aqcoe4G128500, Aqcoe3G387100, Aqcoe6G079900, Aqcoe7G402700, Aqcoe7G199100, Aqcoe5G139100, Aqcoe2G436900, Aqcoe3G299400, Aqcoe6G287400, Aqcoe3G362400, Aqcoe3G349000, Aqcoe3G204200, Aqcoe1G362900, Aqcoe7G339400, Aqcoe5G457500, Aqcoe4G030800, Aqcoe7G383500,
Aqcoe5G156000, Aqcoe2G185100, Aqcoe4G180400, Aqcoe5G006300, Aqcoe6G089200, Aqcoe3G092200, Aqcoe5G280000, Aqcoe4G278600, Aqcoe2G344500, Aqcoe5G307200, Aqcoe5G123700, Aqcoe4G121500, Aqcoe4G228100, Aqcoe1G343800, Aqcoe1G006300, Aqcoe7G052000, Aqcoe1G239100, Aqcoe1G020800, Aqcoe4G118000, Aqcoe7G187500, Aqcoe2G297700, Aqcoe1G238200, Aqcoe4G086700, Aqcoe6G090000, Aqcoe4G190200,
Aqcoe3G368000, Aqcoe4G130000, Aqcoe2G004000, Aqcoe2G355300, Aqcoe4G223300, Aqcoe7G121300, Aqcoe5G392300, Aqcoe3G148100, Aqcoe2G348100, Aqcoe3G079300, Aqcoe3G316400, Aqcoe5G409600, Aqcoe4G126100, Aqcoe6G162600, Aqcoe1G248300, Aqcoe2G172500, Aqcoe3G328000, Aqcoe2G213700, Aqcoe1G197700, Aqcoe4G132000, Aqcoe1G299400, Aqcoe2G218600, Aqcoe2G152400, Aqcoe1G378300, Aqcoe1G387900,
Aqcoe7G190300, Aqcoe5G476500, Aqcoe3G066000, Aqcoe4G016700, Aqcoe7G235100, Aqcoe5G364800, Aqcoe5G075300, Aqcoe5G349600, Aqcoe3G140700, Aqcoe1G361200, Aqcoe5G190400, Aqcoe2G055400, Aqcoe2G344700, Aqcoe4G210100, Aqcoe4G242200, Aqcoe1G032700, Aqcoe7G084900, Aqcoe1G061700, Aqcoe2G021800, Aqcoe3G063600, Aqcoe1G033700, Aqcoe5G343400, Aqcoe3G179300, Aqcoe1G124800, Aqcoe5G117300,
Aqcoe2G307000, Aqcoe3G093400, Aqcoe1G163100, Aqcoe2G109000, Aqcoe7G376700, Aqcoe5G263500, Aqcoe3G006600, Aqcoe4G047600, Aqcoe4G144600, Aqcoe7G081700, Aqcoe2G292500, Aqcoe1G015200, Aqcoe2G071000, Aqcoe7G123300, Aqcoe5G432300, Aqcoe2G076200, Aqcoe2G438500, Aqcoe2G269100, Aqcoe5G003900, Aqcoe2G373800, Aqcoe6G065300, Aqcoe3G440800, Aqcoe5G453800, Aqcoe3G160900, Aqcoe2G116000,
Aqcoe6G067800, Aqcoe2G211600, Aqcoe1G419500, Aqcoe7G062300, Aqcoe1G071900, Aqcoe4G030900, Aqcoe5G217800, Aqcoe7G157000, Aqcoe2G191300, Aqcoe5G027000, Aqcoe6G057900, Aqcoe3G420400, Aqcoe3G092000, Aqcoe1G297200, Aqcoe3G361000, Aqcoe1G141000, Aqcoe2G151000, Aqcoe3G415600, Aqcoe2G178600, Aqcoe5G368200, Aqcoe7G340500, Aqcoe1G149000, Aqcoe5G032900, Aqcoe5G179600, Aqcoe2G331000,
Aqcoe2G375300, Aqcoe3G231000, Aqcoe1G156400, Aqcoe2G224700, Aqcoe6G156000, Aqcoe7G184300, Aqcoe3G000800, Aqcoe7G120000, Aqcoe6G233700, Aqcoe7G297700, Aqcoe1G309400, Aqcoe6G093800, Aqcoe1G017600, Aqcoe3G272300, Aqcoe4G051700, Aqcoe6G013000, Aqcoe1G032200, Aqcoe2G075700, Aqcoe5G446100, Aqcoe3G048200, Aqcoe1G028200, Aqcoe7G043700, Aqcoe7G243300, Aqcoe3G024300, Aqcoe4G042700,
Aqcoe1G082800, Aqcoe3G015100, Aqcoe3G111500, Aqcoe2G328300, Aqcoe7G204300, Aqcoe7G070100, Aqcoe6G000700, Aqcoe3G426200, Aqcoe1G076400, Aqcoe3G123400, Aqcoe2G085300, Aqcoe4G209000, Aqcoe4G278000, Aqcoe5G063700, Aqcoe1G350500, Aqcoe4G027900, Aqcoe7G188900, Aqcoe2G333700, Aqcoe3G087700, Aqcoe4G156700, Aqcoe5G413700, Aqcoe6G097500, Aqcoe5G188000, Aqcoe6G285900, Aqcoe2G239500,
Aqcoe5G068700, Aqcoe1G119400, Aqcoe7G168600, Aqcoe3G258500, Aqcoe2G338000, Aqcoe4G205900, Aqcoe3G168300, Aqcoe4G311100, Aqcoe5G385600, Aqcoe3G208800, Aqcoe2G325400, Aqcoe6G011200, Aqcoe3G155900, Aqcoe3G107800, Aqcoe2G281800, Aqcoe2G002000, Aqcoe2G071200, Aqcoe2G433400, Aqcoe7G001800, Aqcoe3G017600, Aqcoe1G170400, Aqcoe2G337600, Aqcoe4G076800, Aqcoe2G387700, Aqcoe5G008600,
Aqcoe4G008800, Aqcoe3G117800, Aqcoe6G329000, Aqcoe6G016500, Aqcoe1G092800, Aqcoe5G248500, Aqcoe1G484000, Aqcoe7G269800, Aqcoe2G033500, Aqcoe5G289100, Aqcoe3G102200, Aqcoe2G073800, Aqcoe7G135300, Aqcoe5G013100, Aqcoe7G414600, Aqcoe1G477300, Aqcoe3G404100, Aqcoe4G282600, Aqcoe5G312200, Aqcoe7G076000, Aqcoe5G028000, Aqcoe5G187600, Aqcoe1G245400, Aqcoe4G206500, Aqcoe5G240700,
Aqcoe2G301300, Aqcoe5G107600, Aqcoe7G410100, Aqcoe1G376500, Aqcoe4G289900, Aqcoe6G138900, Aqcoe2G071100, Aqcoe5G246000, Aqcoe4G188200, Aqcoe6G111400, Aqcoe3G090600, Aqcoe5G097500, Aqcoe6G297300, Aqcoe7G192400, Aqcoe6G176600, Aqcoe1G419700, Aqcoe2G379500, Aqcoe3G020300, Aqcoe3G402900, Aqcoe3G344900, Aqcoe3G139300, Aqcoe6G163000, Aqcoe6G039100, Aqcoe6G281500, Aqcoe1G118200,
Aqcoe4G076900, Aqcoe3G290400, Aqcoe6G288600, Aqcoe2G330400, Aqcoe2G336500, Aqcoe3G404300, Aqcoe6G027800, Aqcoe3G288000, Aqcoe5G248000, Aqcoe6G123800, Aqcoe5G312900, Aqcoe3G238000, Aqcoe2G385200, Aqcoe4G206800, Aqcoe4G056600, Aqcoe1G164300, Aqcoe3G185100, Aqcoe4G238300, Aqcoe7G099000, Aqcoe5G227700, Aqcoe5G137000, Aqcoe1G249600, Aqcoe4G238400, Aqcoe1G386900, Aqcoe2G359500,
Aqcoe2G277600, Aqcoe2G278400, Aqcoe1G329700, Aqcoe4G308200, Aqcoe4G205600, Aqcoe1G287600, Aqcoe5G158800, Aqcoe2G231300, Aqcoe0009s0024, Aqcoe7G250600, Aqcoe7G041700, Aqcoe5G121300, Aqcoe1G221900, Aqcoe2G008500, Aqcoe2G111000, Aqcoe2G011300, Aqcoe2G326300, Aqcoe7G352300, Aqcoe2G399900, Aqcoe7G030800, Aqcoe2G015500, Aqcoe1G149600, Aqcoe7G284500, Aqcoe6G294100, Aqcoe1G383000,
Aqcoe3G131400, Aqcoe4G225100, Aqcoe2G147100, Aqcoe6G118900, Aqcoe2G313400, Aqcoe7G315000, Aqcoe1G192000, Aqcoe5G119900, Aqcoe6G298100, Aqcoe2G433700, Aqcoe2G437900, Aqcoe2G129700, Aqcoe4G299400, Aqcoe1G389600, Aqcoe3G250700, Aqcoe1G388900, Aqcoe1G001300, Aqcoe3G220300, Aqcoe5G390500, Aqcoe7G041800, Aqcoe6G057800, Aqcoe2G130400, Aqcoe1G032100, Aqcoe5G282900, Aqcoe1G258100,
Aqcoe7G025800, Aqcoe7G079900, Aqcoe1G119300, Aqcoe1G208900, Aqcoe2G051200, Aqcoe4G110400, Aqcoe7G384200, Aqcoe2G320800, Aqcoe1G137200, Aqcoe3G040500, Aqcoe5G030700, Aqcoe1G361800, Aqcoe2G299000, Aqcoe7G427600, Aqcoe6G051300, Aqcoe1G025900, Aqcoe5G044500, Aqcoe3G245600, Aqcoe4G120900, Aqcoe3G081200, Aqcoe4G254800, Aqcoe3G159900, Aqcoe6G000300, Aqcoe4G101100, Aqcoe5G280200,
Aqcoe5G415400, Aqcoe5G382900, Aqcoe3G142000, Aqcoe6G172500, Aqcoe5G443700, Aqcoe7G375500, Aqcoe5G299000, Aqcoe7G355100, Aqcoe4G125000, Aqcoe1729s0001, Aqcoe7G210200, Aqcoe7G151400, Aqcoe7G432700, Aqcoe5G346900, Aqcoe2G037100, Aqcoe3G171100, Aqcoe3G208100, Aqcoe2G325300, Aqcoe7G146500, Aqcoe6G136800, Aqcoe1G026000, Aqcoe4G229500, Aqcoe7G043900, Aqcoe6G163900, Aqcoe5G296200,
Aqcoe7G435600, Aqcoe6G034200, Aqcoe3G237900, Aqcoe7G407500, Aqcoe2G335600, Aqcoe3G202900, Aqcoe3G062900, Aqcoe3G262800, Aqcoe7G341000, Aqcoe5G157900, Aqcoe3G066300, Aqcoe2G373500, Aqcoe3G109300, Aqcoe1G299500, Aqcoe1G126700, Aqcoe5G465500, Aqcoe2G017000, Aqcoe7G376600, Aqcoe1G290900, Aqcoe7G007600, Aqcoe7G251300, Aqcoe2G142000, Aqcoe6G072300, Aqcoe7G124000, Aqcoe3G352700,
Aqcoe5G144700, Aqcoe6G027400, Aqcoe1G217400, Aqcoe2G297200, Aqcoe7G060400, Aqcoe5G216900, Aqcoe6G121200, Aqcoe3G237200, Aqcoe2G230800, Aqcoe3G204100, Aqcoe1G049500, Aqcoe7G414200, Aqcoe5G449600, Aqcoe4G052100, Aqcoe3G060300, Aqcoe4G262400, Aqcoe7G013000, Aqcoe1G120200, Aqcoe6G226200, Aqcoe7G254400, Aqcoe4G312200, Aqcoe6G215000, Aqcoe7G349600, Aqcoe5G357900, Aqcoe0025s0001,
Aqcoe1G256500, Aqcoe5G095000, Aqcoe7G088000, Aqcoe6G051200, Aqcoe7G191900, Aqcoe1G253700, Aqcoe2G279300, Aqcoe5G267500, Aqcoe7G271300, Aqcoe5G214300, Aqcoe2G175800, Aqcoe5G137400, Aqcoe3G389200, Aqcoe2G173200, Aqcoe4G115300, Aqcoe2G302900, Aqcoe5G303700, Aqcoe5G291500, Aqcoe3G058700, Aqcoe5G437700, Aqcoe3G311200, Aqcoe2G068100, Aqcoe6G224400, Aqcoe7G155900, Aqcoe4G190800,
Aqcoe7G301800, Aqcoe7G091300, Aqcoe5G227200, Aqcoe1G151300, Aqcoe5G183300, Aqcoe7G237600, Aqcoe7G030700, Aqcoe4G161100, Aqcoe1G284300, Aqcoe1G487800, Aqcoe1G315900, Aqcoe7G225500, Aqcoe5G167400, Aqcoe3G030100, Aqcoe7G184400, Aqcoe5G097800, Aqcoe1G049200, Aqcoe3G319200, Aqcoe2G250200, Aqcoe7G355300, Aqcoe3G060500, Aqcoe3G181600, Aqcoe3G373100, Aqcoe6G031900, Aqcoe5G346500,
Aqcoe1G194300, Aqcoe2G160100, Aqcoe1G349000, Aqcoe6G030400, Aqcoe5G397800, Aqcoe5G119500, Aqcoe5G275400, Aqcoe2G206800, Aqcoe6G226500, Aqcoe3G416100, Aqcoe6G100400, Aqcoe4G187500, Aqcoe7G162900, Aqcoe1G315200, Aqcoe3G057600, Aqcoe5G333800, Aqcoe1G010300, Aqcoe5G185800, Aqcoe5G236800, Aqcoe4G236500, Aqcoe7G053700, Aqcoe1G050300, Aqcoe2G413900, Aqcoe2G025000, Aqcoe4G205200,
Aqcoe1G061400, Aqcoe5G282600, Aqcoe7G353000, Aqcoe2G264700, Aqcoe2G318500, Aqcoe7G291400, Aqcoe2G178100, Aqcoe5G083900, Aqcoe7G363500, Aqcoe2G313100, Aqcoe1G078600, Aqcoe7G048000, Aqcoe7G065500, Aqcoe2G219700, Aqcoe3G205800, Aqcoe1G428100, Aqcoe3G283300, Aqcoe7G110300, Aqcoe4G039600, Aqcoe7G236200, Aqcoe1G343000, Aqcoe7G283600, Aqcoe4G075400, Aqcoe4G081600, Aqcoe3G366500,
Aqcoe1G297400, Aqcoe4G215400, Aqcoe7G001200, Aqcoe1G465700, Aqcoe4G197900, Aqcoe3G182200, Aqcoe1G438900, Aqcoe4G049700, Aqcoe2G430600, Aqcoe2G404400, Aqcoe3G181700, Aqcoe2G041800, Aqcoe7G281300, Aqcoe2G271700, Aqcoe3G151300, Aqcoe1G343100, Aqcoe5G167200, Aqcoe5G344800, Aqcoe2G028600, Aqcoe2G130500, Aqcoe1G254400, Aqcoe1G458700, Aqcoe6G178100, Aqcoe7G277400, Aqcoe3G140000,
Aqcoe1G058600, Aqcoe3G063000, Aqcoe7G443900, Aqcoe3G007600, Aqcoe7G315400, Aqcoe6G163600, Aqcoe5G400100, Aqcoe7G017500, Aqcoe5G472400, Aqcoe5G453300, Aqcoe5G359400, Aqcoe7G261700, Aqcoe1G360900, Aqcoe5G337900, Aqcoe7G172700, Aqcoe2G305200, Aqcoe1G465400, Aqcoe6G077300, Aqcoe6G302400, Aqcoe3G358300, Aqcoe6G008100, Aqcoe2G115200, Aqcoe3G119300, Aqcoe6G064300, Aqcoe6G126800,
Aqcoe6G081500, Aqcoe2G263900, Aqcoe1G137600, Aqcoe3G404800, Aqcoe5G367500, Aqcoe5G451900, Aqcoe7G138900, Aqcoe7G352600, Aqcoe6G210900, Aqcoe2G154400, Aqcoe7G241100, Aqcoe7G299800, Aqcoe7G267400, Aqcoe4G024300, Aqcoe1G078700, Aqcoe2G282900, Aqcoe2G318400, Aqcoe4G214300, Aqcoe3G011400, Aqcoe2G225300, Aqcoe2G229100, Aqcoe4G314300, Aqcoe2G427400, Aqcoe2G058000, Aqcoe3G205900,
Aqcoe5G452200, Aqcoe3G357900, Aqcoe7G196300, Aqcoe6G000900, Aqcoe4G265700, Aqcoe2G015900, Aqcoe5G077100, Aqcoe3G065500, Aqcoe3G094800, Aqcoe7G430200, Aqcoe6G166200, Aqcoe1G147100, Aqcoe7G064900, Aqcoe7G003600, Aqcoe7G064200, Aqcoe7G334400, Aqcoe2G054100, Aqcoe5G099900, Aqcoe5G344700, Aqcoe3G274200, Aqcoe5G333300, Aqcoe3G080600, Aqcoe5G477700, Aqcoe6G320700, Aqcoe3G236400,
Aqcoe5G362000, Aqcoe1G000100, Aqcoe5G312300, Aqcoe1G036600, Aqcoe2G021600, Aqcoe1G365700, Aqcoe2G220400, Aqcoe0018s0009, Aqcoe3G304600, Aqcoe3G059900, Aqcoe2G391400, Aqcoe6G296800, Aqcoe3G212800, Aqcoe5G035700, Aqcoe2G148100, Aqcoe2G285400, Aqcoe1G070700, Aqcoe6G042700, Aqcoe5G068200, Aqcoe6G113000, Aqcoe7G302100, Aqcoe1G205500, Aqcoe6G288000, Aqcoe3G141600, Aqcoe1G184500,
Aqcoe7G293100, Aqcoe1G298700, Aqcoe4G137000, Aqcoe7G237000, Aqcoe2G241000, Aqcoe1G222700, Aqcoe6G115300, Aqcoe2G280500, Aqcoe4G103200, Aqcoe1G197500, Aqcoe4G179100, Aqcoe4G252100, Aqcoe1G014700, Aqcoe5G000500, Aqcoe6G014200, Aqcoe5G280300, Aqcoe2G042700, Aqcoe1G491900, Aqcoe2G408700, Aqcoe1G037000, Aqcoe3G308600, Aqcoe2G389400, Aqcoe7G305400, Aqcoe5G255500, Aqcoe4G082000,
Aqcoe0024s0004, Aqcoe3G407700, Aqcoe1G257700, Aqcoe2G386500, Aqcoe6G136000, Aqcoe3G078300, Aqcoe1G105800, Aqcoe1G440200, Aqcoe1G401100, Aqcoe5G470700, Aqcoe4G171200, Aqcoe1G482300, Aqcoe7G133400, Aqcoe3G054500, Aqcoe2G147000, Aqcoe6G003800, Aqcoe5G303600, Aqcoe2G008700, Aqcoe5G383700, Aqcoe1G187900, Aqcoe6G202000, Aqcoe3G213300, Aqcoe3G265600, Aqcoe7G317600, Aqcoe3G261900,
Aqcoe7G308500, Aqcoe4G267800, Aqcoe1G337000, Aqcoe4G207800, Aqcoe7G235000, Aqcoe2G241400, Aqcoe7G267800, Aqcoe1G457600, Aqcoe3G245500, Aqcoe2G354800, Aqcoe3G323800, Aqcoe3G317100, Aqcoe5G238200, Aqcoe5G129500, Aqcoe7G384400, Aqcoe5G322200, Aqcoe7G208300, Aqcoe7G117400, Aqcoe2G363600, Aqcoe2G367000, Aqcoe3G257400, Aqcoe4G231700, Aqcoe5G412300, Aqcoe5G072100, Aqcoe5G185100,
Aqcoe6G309800, Aqcoe6G243100, Aqcoe1G039300, Aqcoe2G402700, Aqcoe5G190300, Aqcoe6G112700, Aqcoe2G049100, Aqcoe4G030700, Aqcoe3G381300, Aqcoe3G129000, Aqcoe7G319500, Aqcoe5G355400, Aqcoe2G254800, Aqcoe3G190700, Aqcoe2G336000, Aqcoe2G373900, Aqcoe1G005000, Aqcoe5G078400, Aqcoe3G271200, Aqcoe6G072400, Aqcoe7G023700, Aqcoe2G170500, Aqcoe5G191800, Aqcoe4G127100, Aqcoe2G199100,
Aqcoe5G245100, Aqcoe4G312600, Aqcoe1G019100, Aqcoe1G049400, Aqcoe4G085200, Aqcoe2G308300, Aqcoe3G171300, Aqcoe2G118800, Aqcoe7G239300, Aqcoe7G400900, Aqcoe6G097200, Aqcoe1G062300, Aqcoe5G290100, Aqcoe2G298200, Aqcoe4G131500, Aqcoe7G373800, Aqcoe4G187400, Aqcoe2G114400, Aqcoe1G490500, Aqcoe2G132800, Aqcoe2G150900, Aqcoe4G026900, Aqcoe7G313200, Aqcoe4G299800, Aqcoe1G289300,
Aqcoe5G468900, Aqcoe2G179000, Aqcoe5G312500, Aqcoe5G009600, Aqcoe1G346700, Aqcoe5G367300, Aqcoe7G146900, Aqcoe3G219700, Aqcoe3G171200, Aqcoe1G197400, Aqcoe7G180100, Aqcoe4G312900, Aqcoe7G260100, Aqcoe3G113800, Aqcoe1G042300, Aqcoe7G416300, Aqcoe7G205100, Aqcoe6G171700, Aqcoe3G364200, Aqcoe6G062600, Aqcoe1G211900, Aqcoe7G247700, Aqcoe5G112200, Aqcoe2G127000, Aqcoe6G099200,
Aqcoe7G427200, Aqcoe6G079600, Aqcoe7G239600, Aqcoe7G425300, Aqcoe5G418800, Aqcoe3G169700, Aqcoe1G399200, Aqcoe1G079700, Aqcoe5G266400, Aqcoe1G114000, Aqcoe3G138900, Aqcoe6G020200, Aqcoe3G068500, Aqcoe4G298100, Aqcoe1G107900, Aqcoe3G423500, Aqcoe5G389200, Aqcoe3G281100, Aqcoe5G311700, Aqcoe5G315300, Aqcoe3G029900, Aqcoe2G004200, Aqcoe6G192700, Aqcoe5G228100, Aqcoe4G147600,
Aqcoe7G281600, Aqcoe4G023300, Aqcoe7G197000, Aqcoe7G352700, Aqcoe1G111000, Aqcoe1G297100, Aqcoe2G017500, Aqcoe6G156100, Aqcoe5G010300, Aqcoe6G002900, Aqcoe1G241100, Aqcoe1G129400, Aqcoe5G074200, Aqcoe5G007100, Aqcoe6G059800, Aqcoe5G417500, Aqcoe3G143900, Aqcoe7G440200, Aqcoe5G302200, Aqcoe6G141000, Aqcoe1G313200, Aqcoe5G056400, Aqcoe3G036500, Aqcoe1G294100, Aqcoe1G315300,
Aqcoe1G162800, Aqcoe2G435800, Aqcoe2G152300, Aqcoe3G334200, Aqcoe5G358000, Aqcoe1G480800, Aqcoe7G213000, Aqcoe3G434400, Aqcoe6G168300, Aqcoe7G223900, Aqcoe3G158300, Aqcoe2G247500, Aqcoe2G056000, Aqcoe5G357800, Aqcoe3G060900, Aqcoe1G271800, Aqcoe6G269500, Aqcoe1G161200, Aqcoe0018s0005, Aqcoe1G209900, Aqcoe7G388400, Aqcoe4G274500, Aqcoe7G239200, Aqcoe5G187800, Aqcoe2G321300,
Aqcoe6G189200, Aqcoe2G105700, Aqcoe4G159100, Aqcoe1G096500, Aqcoe6G002400, Aqcoe3G218900, Aqcoe6G283500, Aqcoe1G390800, Aqcoe4G048200, Aqcoe3G360300, Aqcoe6G189500, Aqcoe2G086400, Aqcoe7G079300, Aqcoe2G438800, Aqcoe1G071400, Aqcoe3G037300, Aqcoe3G184400, Aqcoe3G441800, Aqcoe1G112200, Aqcoe2G186500, Aqcoe1G383200, Aqcoe6G080600, Aqcoe1G283300, Aqcoe3G285400, Aqcoe6G095300,
Aqcoe1G036200, Aqcoe2G435200, Aqcoe0526s0002, Aqcoe1G005500, Aqcoe2G388700, Aqcoe3G402600, Aqcoe5G260800, Aqcoe3G311600, Aqcoe5G363500, Aqcoe5G346700, Aqcoe1G431600, Aqcoe1G392000, Aqcoe5G249100, Aqcoe4G242800, Aqcoe4G225900, Aqcoe1G236900, Aqcoe1G029500, Aqcoe7G267600, Aqcoe1G147700, Aqcoe3G378500, Aqcoe1G379500, Aqcoe5G281200, Aqcoe3G316300, Aqcoe6G318600, Aqcoe7G230900,
Aqcoe6G012400, Aqcoe7G227900, Aqcoe7G109400, Aqcoe1G446100, Aqcoe5G227800, Aqcoe3G429300, Aqcoe1G043400, Aqcoe6G021400, Aqcoe1G307700, Aqcoe1G226800, Aqcoe2G133200, Aqcoe3G162700, Aqcoe1G318100, Aqcoe5G478400, Aqcoe1G130200, Aqcoe5G136000, Aqcoe6G021300, Aqcoe6G189100, Aqcoe1G375100, Aqcoe2G390900, Aqcoe5G438000, Aqcoe7G383900, Aqcoe3G014500, Aqcoe5G126300, Aqcoe6G062300,
Aqcoe2G400300, Aqcoe3G410100, Aqcoe2G090700, Aqcoe1G011200, Aqcoe6G058000, Aqcoe2G431100, Aqcoe1G031600, Aqcoe2G366500, Aqcoe5G032200, Aqcoe7G431200, Aqcoe1G324600, Aqcoe6G318200, Aqcoe3G198700, Aqcoe3G237300, Aqcoe4G206900, Aqcoe5G419700, Aqcoe7G283400, Aqcoe7G328900, Aqcoe1G303300, Aqcoe4G046900, Aqcoe7G147500, Aqcoe7G295600, Aqcoe7G304300, Aqcoe0033s0004, Aqcoe3G419100,
Aqcoe3G342400, Aqcoe5G464200, Aqcoe2G384200, Aqcoe3G378800, Aqcoe7G372600, Aqcoe1G468200, Aqcoe1G226100, Aqcoe7G080300, Aqcoe1G087900, Aqcoe4G226300, Aqcoe7G203100, Aqcoe3G061600, Aqcoe6G058700, Aqcoe1G109000, Aqcoe7G045300, Aqcoe3G296400, Aqcoe1G377300, Aqcoe6G173700, Aqcoe6G135800, Aqcoe6G256100, Aqcoe2G245500, Aqcoe2G117300, Aqcoe6G284800, Aqcoe1G339000, Aqcoe2G368700,
Aqcoe1G245900, Aqcoe2G362200, Aqcoe7G190900, Aqcoe5G164800, Aqcoe1G350100, Aqcoe6G124000, Aqcoe7G130500, Aqcoe6G282800, Aqcoe4G085400, Aqcoe6G308400, Aqcoe3G408900, Aqcoe7G189000, Aqcoe6G189000, Aqcoe5G303000, Aqcoe6G002100, Aqcoe5G119700, Aqcoe2G144400, Aqcoe7G000500, Aqcoe0017s0004, Aqcoe4G219100, Aqcoe7G214900, Aqcoe3G004800, Aqcoe4G296600, Aqcoe5G295500, Aqcoe6G089100,
Aqcoe1G123900, Aqcoe6G000500, Aqcoe7G392900, Aqcoe2G000200, Aqcoe4G001300, Aqcoe5G363100, Aqcoe2G056600, Aqcoe2G000600, Aqcoe5G279400, Aqcoe5G381400, Aqcoe3G090000, Aqcoe3G353200, Aqcoe1G466300, Aqcoe2G115600, Aqcoe7G357100, Aqcoe4G255500, Aqcoe3G058200, Aqcoe5G141800, Aqcoe1G245600, Aqcoe2G435000, Aqcoe3G236700, Aqcoe1G384300, Aqcoe2G232000, Aqcoe2G234800, Aqcoe4G241900,
Aqcoe6G313300, Aqcoe6G173600, Aqcoe2G306700, Aqcoe2G410700, Aqcoe7G032800, Aqcoe1G465900, Aqcoe2G016100, Aqcoe1G154500, Aqcoe6G120200, Aqcoe6G021600, Aqcoe2G210300, Aqcoe5G468600, Aqcoe7G236500, Aqcoe4G003100, Aqcoe2G051300, Aqcoe1G196000, Aqcoe5G463400, Aqcoe3G102900, Aqcoe2G171400, Aqcoe5G265000, Aqcoe1G143900, Aqcoe5G352400, Aqcoe3G235800, Aqcoe2G050000, Aqcoe5G075700,
Aqcoe3G412400, Aqcoe5G106400, Aqcoe4G123100, Aqcoe5G177900, Aqcoe7G128000, Aqcoe1G163600, Aqcoe6G210100, Aqcoe1G310300, Aqcoe2G422300, Aqcoe4G042800, Aqcoe3G428000, Aqcoe1G424100, Aqcoe3G046500, Aqcoe5G223000, Aqcoe5G078600, Aqcoe5G347700, Aqcoe7G002400, Aqcoe2G109400, Aqcoe4G086600, Aqcoe3G361500, Aqcoe1G357100, Aqcoe3G180100, Aqcoe2G007600, Aqcoe7G126400, Aqcoe7G083700,
Aqcoe2G295900, Aqcoe6G242000, Aqcoe3G236200, Aqcoe2G321200, Aqcoe1G104300, Aqcoe7G038500, Aqcoe1G363900, Aqcoe5G009100, Aqcoe3G187700, Aqcoe3G197500, Aqcoe6G308000, Aqcoe1G068000, Aqcoe6G205700, Aqcoe6G185200, Aqcoe2G086300, Aqcoe3G180700, Aqcoe6G270900, Aqcoe0143s0003, Aqcoe3G305200, Aqcoe5G172900, Aqcoe4G092100, Aqcoe4G145600, Aqcoe6G077700, Aqcoe2G312600, Aqcoe7G109500,
Aqcoe4G014900, Aqcoe7G288400, Aqcoe7G149000, Aqcoe3G032900, Aqcoe7G417100, Aqcoe2G350600, Aqcoe1G455000, Aqcoe1G378900, Aqcoe2G087600, Aqcoe1G354700, Aqcoe4G138300, Aqcoe7G351100, Aqcoe3G051800, Aqcoe7G242500, Aqcoe5G396200, Aqcoe6G277800, Aqcoe2G356800, Aqcoe6G288700, Aqcoe3G142200, Aqcoe3G370800, Aqcoe6G290400, Aqcoe3G135100, Aqcoe1G057300, Aqcoe2G284900, Aqcoe6G309000,
Aqcoe5G193100, Aqcoe3G232500, Aqcoe7G374500, Aqcoe5G154400, Aqcoe3G103400, Aqcoe6G114300, Aqcoe4G194300, Aqcoe4G213400, Aqcoe5G320500, Aqcoe2G310400, Aqcoe7G089200, Aqcoe1G063300, Aqcoe5G010100, Aqcoe3G342600, Aqcoe5G345400, Aqcoe6G009000, Aqcoe2G030400, Aqcoe1G283100, Aqcoe6G247900, Aqcoe5G385900, Aqcoe3G389600, Aqcoe3G163200, Aqcoe6G236900, Aqcoe7G324800, Aqcoe1G086300,
Aqcoe4G041400, Aqcoe5G297200, Aqcoe5G112800, Aqcoe6G175700, Aqcoe2G058200, Aqcoe2G121700, Aqcoe5G021200, Aqcoe3G252000, Aqcoe1G365300, Aqcoe3G333400, Aqcoe1G234600, Aqcoe5G057600, Aqcoe2G374400, Aqcoe5G468000, Aqcoe0033s0002, Aqcoe6G304100, Aqcoe6G203000, Aqcoe3G049600, Aqcoe7G104900, Aqcoe5G184200, Aqcoe4G097300, Aqcoe7G082500, Aqcoe6G013500, Aqcoe1G366400, Aqcoe4G251900,
Aqcoe5G190100, Aqcoe7G391500, Aqcoe1G365900, Aqcoe3G159500, Aqcoe7G050800, Aqcoe5G058600, Aqcoe1G291000, Aqcoe2G042000, Aqcoe1G325100, Aqcoe4G308100, Aqcoe5G092600, Aqcoe5G043700, Aqcoe3G232600, Aqcoe5G220200, Aqcoe3G395800, Aqcoe4G042900, Aqcoe7G234900, Aqcoe4G076300, Aqcoe6G108600, Aqcoe1G306100, Aqcoe6G119100, Aqcoe6G057700, Aqcoe6G072000, Aqcoe1G406900, Aqcoe4G160700,
Aqcoe2G408600, Aqcoe7G235700, Aqcoe3G156500, Aqcoe4G179600, Aqcoe6G212400, Aqcoe3G429600, Aqcoe6G040900, Aqcoe7G440600, Aqcoe7G232200, Aqcoe1G349700, Aqcoe3G224100, Aqcoe6G293100, Aqcoe4G095100, Aqcoe4G146900, Aqcoe1G023800, Aqcoe5G105600, Aqcoe5G045000, Aqcoe5G127600, Aqcoe2G276400, Aqcoe5G151400, Aqcoe5G193200, Aqcoe1G433300, Aqcoe2G133000, Aqcoe2G176900, Aqcoe7G155000,
Aqcoe4G286000, Aqcoe3G344100, Aqcoe2G402400, Aqcoe3G050900, Aqcoe5G103800, Aqcoe1G365600, Aqcoe1G009200, Aqcoe4G144700, Aqcoe1G124300, Aqcoe3G279200, Aqcoe2G189000, Aqcoe3G058800, Aqcoe1G222100, Aqcoe2G074200, Aqcoe7G442300, Aqcoe1G333500, Aqcoe3G220600, Aqcoe5G129200, Aqcoe2G243600, Aqcoe6G043500, Aqcoe3G021600, Aqcoe2G370600, Aqcoe4G310900, Aqcoe1G104600, Aqcoe7G012100,
Aqcoe7G253000, Aqcoe3G206700, Aqcoe6G022100, Aqcoe7G394600, Aqcoe5G329500, Aqcoe2G228700, Aqcoe6G014300, Aqcoe3G144500, Aqcoe2G172900, Aqcoe2G038900, Aqcoe2G426900, Aqcoe3G443800, Aqcoe3G347500, Aqcoe1G375800, Aqcoe2G320400, Aqcoe6G325700, Aqcoe7G194200, Aqcoe3G427900, Aqcoe7G265200, Aqcoe4G048500, Aqcoe6G260800, Aqcoe7G439300, Aqcoe5G110700, Aqcoe4G238600, Aqcoe5G175000,
Aqcoe5G251600, Aqcoe7G122700, Aqcoe1G075700, Aqcoe7G155600, Aqcoe7G350000, Aqcoe1G210100, Aqcoe3G364900, Aqcoe2G391200, Aqcoe6G285600, Aqcoe4G036700, Aqcoe3G199900, Aqcoe3G116100, Aqcoe2G260000, Aqcoe1G424900, Aqcoe7G279100, Aqcoe3G382600, Aqcoe1G080200, Aqcoe5G018400, Aqcoe1G135200, Aqcoe1G342200, Aqcoe3G172500, Aqcoe2G367800, Aqcoe1G286700, Aqcoe3G280300, Aqcoe5G296700,
Aqcoe1G017700, Aqcoe5G159300, Aqcoe5G111300, Aqcoe5G161800, Aqcoe7G184100, Aqcoe1G344000, Aqcoe7G351200, Aqcoe6G019400, Aqcoe3G136300, Aqcoe2G406300, Aqcoe2G424600, Aqcoe1G186000, Aqcoe7G201400, Aqcoe3G117200, Aqcoe6G168500, Aqcoe2G383300, Aqcoe1G378200, Aqcoe1G093300, Aqcoe1G140800, Aqcoe1G074600, Aqcoe1G337200, Aqcoe3G102600, Aqcoe7G314300, Aqcoe6G061300, Aqcoe2G270100,
Aqcoe4G094500, Aqcoe3G046200, Aqcoe3G342000, Aqcoe5G288100, Aqcoe2G293100, Aqcoe7G095200, Aqcoe2G350500, Aqcoe7G320100, Aqcoe1G289700, Aqcoe4G091400, Aqcoe4G041000, Aqcoe4G044500, Aqcoe5G106100, Aqcoe3G095700, Aqcoe1G467100, Aqcoe7G000100, Aqcoe5G172200, Aqcoe3G276200, Aqcoe3G388300, Aqcoe2G432100, Aqcoe3G182300, Aqcoe1G031800, Aqcoe4G131200, Aqcoe7G437800, Aqcoe7G288300,
Aqcoe1G203400, Aqcoe4G173900, Aqcoe2G066500, Aqcoe4G310600, Aqcoe3G217200, Aqcoe4G224800, Aqcoe5G311900, Aqcoe2G416600, Aqcoe4G257000, Aqcoe5G038900, Aqcoe6G143100, Aqcoe7G007300, Aqcoe5G270600, Aqcoe4G187600, Aqcoe4G129800, Aqcoe1G490000, Aqcoe6G318300, Aqcoe0705s0001, Aqcoe4G022600, Aqcoe2G259700, Aqcoe4G238500, Aqcoe5G214400, Aqcoe1G424400, Aqcoe1G111600, Aqcoe7G094000,
Aqcoe1G044500, Aqcoe5G229300, Aqcoe1G215800, Aqcoe1G044400, Aqcoe3G251300, Aqcoe2G057400, Aqcoe1G454100, Aqcoe7G263000, Aqcoe3G071600, Aqcoe4G139800, Aqcoe3G156000, Aqcoe3G417000, Aqcoe3G231400, Aqcoe4G094200, Aqcoe4G194600, Aqcoe6G282900, Aqcoe6G162100, Aqcoe1G423200, Aqcoe1G310500, Aqcoe7G356500, Aqcoe7G123600, Aqcoe5G073600, Aqcoe6G211700, Aqcoe5G213500, Aqcoe7G280500,
Aqcoe2G281600, Aqcoe6G134600, Aqcoe5G076600, Aqcoe1G212700, Aqcoe6G215300, Aqcoe2G041600, Aqcoe3G068600, Aqcoe5G386400, Aqcoe2G246700, Aqcoe3G007100, Aqcoe2G399000, Aqcoe6G132800, Aqcoe3G094900, Aqcoe3G321600, Aqcoe6G025300, Aqcoe7G385300, Aqcoe1G344700, Aqcoe1G249700, Aqcoe3G277800, Aqcoe3G102500, Aqcoe2G349900, Aqcoe4G104200, Aqcoe2G406900, Aqcoe2G309400, Aqcoe4G296300
